ammonium transport

Organism: Kalanchoe fedtschenkoi
Source: KfedtschenkoiCyc enzyme list, placed on PMN pathways by enzyme name (computationally predicted pathway/genome database)

Reaction steps:
1. ammonium [out] => ammonium [in]
   enzyme: ammonium transporter, encoded by Kaladp0084s0030, Kaladp0095s0470, Kaladp0046s0126

Genes (3): Kaladp0084s0030, Kaladp0095s0470, Kaladp0046s0126

Identifier: PWY-5986
Pathway class: Nitrogen Compound Metabolism; Transport
Evidence in the reference record: experimental
References: PMID 17026539

Summary (from the reference record of this pathway):
Ammonium transport is necessary to transport ammonium from the soil into the root plasma. They play a role in making available ammonium for several metabolic processes, like the conversion of glycine to serine in the photorespiratory nitrogen cycle, deamination of pheylalanine, and degradation of amino acids. The protonated form of ammonium is the one that is available from the soil. It is common in the cytosol, mitochondria, vacoules and in the phloem and xylem of plants. Physiological studies have shown that there are two types of ammonium transporters, HAT and LAT i.e high and low affinity transporters in plants [PMID 1261225]. The expression of these transporters in shoots and roots indicate that they could be involved in intracellular transport within the plant in addition to transporting ammonium from the soil across the root plasma membrane [PMID 14701935]. These are transmembrane proteins belonging to ammonium transporter/methylamine permease/rhesus (AMT/MEP/Rh) protein family, present in all organisms [PMID 17026539].
